Sucrose metabolism in Gossypium raimondii

Class: Glycan biosynthesis. Proteins placed by automatic annotation (unreviewed entries).

Other members. Genes: B456_005G075300 (A0A0D2N8Z8), B456_009G225500 (A0A0D2QL42), B456_005G067000 (A0A0D2RA67), B456_010G030700 (A0A0D2SLV4), B456_013G140900 (A0A0D2U185), B456_009G264400 (A0A0D2UUE0)
